Casp8
Organism: Mus musculus (translated from human by orthology)
Modification: cleavage
Protein name: Caspase-8

Substrates and sites (the sources may list a subunit or partner of the modifying enzyme):
1. Bcap31: Asp164 [HPRD; PMID 12668660]
2. Casp3: Asp175 [HPRD; PMID 11437602]
3. Pcyt1a: Asp28 [HPRD; PMID 12052891]
4. Plec: Asp2228 [HPRD; PMID 10891503]; Asp2238 [HPRD; PMID 10891503]; Asp2246 [HPRD; PMID 10891503]; Asp2260 [HPRD; PMID 10891503]; Asp2264 [HPRD; PMID 10891503]; Asp2398 [HPRD; PMID 10891503]
5. Psen1: Asp333 [HPRD, SIGNOR; PMID 10069390]; Asp345 [SIGNOR; PMID 10069390]
6. Vim: Asp259 [HPRD; PMID 10469173, 11423904]